One carbon pool by folate in Nocardioides sp. JS614
Subsystem of KBase model GCF_000015265.1, a genome-scale metabolic model of Nocardioides sp. JS614. It holds 8 reactions and 10 genes.
The model file names no subsystems; reactions are grouped by the subsystem or pathway that their identifiers have in BiGG, VMH, KEGG or MetaCyc, so a group may be only a fragment of its pathway.

reaction | equation | compartment | EC | gene rule | PMID
5-methyltetrahydrofolate:NADP+ oxidoreductase | NADP + 5-Methyltetrahydrofolate ⇌ NADPH + H+ + 5-10-Methylenetetrahydrofolate | cytosol | 1.5.1.20 | NOCA_RS17105 | -
5,10-methylenetetrahydrofolate:NADP+ oxidoreductase | NADP + 5-10-Methylenetetrahydrofolate ⇌ NADPH + 5-10-Methenyltetrahydrofolate | cytosol | 1.5.1.5 | NOCA_RS04645 and NOCA_RS19620 | -
5,10-Methenyltetrahydrofolate 5-hydrolase(decyclizing) | H2O + 5-10-Methenyltetrahydrofolate ⇌ H+ + 10-Formyltetrahydrofolate | cytosol | 3.5.4.9 | NOCA_RS24550 or (NOCA_RS04645 and NOCA_RS19620) | -
Formate:tetrahydrofolate ligase (ADP-forming) | ATP + Formate + Tetrahydrofolate ⇌ ADP + Phosphate + 10-Formyltetrahydrofolate | cytosol | 6.3.4.3 | NOCA_RS24550 | -
5-methyltetrahydrofolate:NAD+ oxidoreductase | NAD + 5-Methyltetrahydrofolate ⇌ NADH + H+ + 5-10-Methylenetetrahydrofolate | cytosol | 1.5.1.20 | NOCA_RS17105 | -
5-Formyltetrahydrofolate cyclo-ligase (ADP-forming) | ATP + 5-Formyltetrahydrofolate → ADP + Phosphate + 5-10-Methenyltetrahydrofolate | cytosol | 6.3.3.2 | NOCA_RS05415 | -
5,6,7,8-Tetrahydrofolate:NADP+ oxidoreductase | NADP + Tetrahydrofolate ⇌ NADPH + H+ + Dihydrofolate | cytosol | 1.5.1.3 | NOCA_RS00935 and NOCA_RS20890 and NOCA_RS24055 and NOCA_RS07855 and NOCA_RS13170 | -
Dihydrofolate:NADP+ oxidoreductase | NADP + Dihydrofolate ⇌ NADPH + H+ + Folate | cytosol | 1.5.1.3 | NOCA_RS00935 and NOCA_RS20890 and NOCA_RS24055 and NOCA_RS07855 and NOCA_RS13170 | -